Organism: Micromonas commoda
Source: MapMan bin assignment (PLAZA 5.0)

Genes assigned to this bin (1):
- MCO03G523

MapMan bin: Chromatin organisation > post-translational histone modification > histone lysine methylation > class-I histone methyltransferase activities > PRC2 histone methylation complex > VRN/FIS/EMF core subcomplexes > component MSI1
Identifier: 12.3.3.2.1.1.1
Parent bin: Chromatin organisation > post-translational histone modification > histone lysine methylation > class-I histone methyltransferase activities > PRC2 histone methylation complex > VRN/FIS/EMF core subcomplexes
